# DNA replication - Salinivibrio kushneri
KEGG pathway sks03030
Organism: Salinivibrio kushneri (Prokaryotes > Bacteria > other Gammaproteobacteria > Salinivibrio)
Projected from a reference pathway through KEGG orthologs, so not all of it need apply to this organism.
Class: Genetic Information Processing > Replication and repair

A complex network of interacting proteins and enzymes is required for DNA replication. Generally, DNA replication follows a multistep enzymatic pathway. At the DNA replication fork, a DNA helicase (DnaB or MCM complex) precedes the DNA synthetic machinery and unwinds the duplex parental DNA in cooperation with the SSB or RPA. On the leading strand, replication occurs continuously in a 5 to 3 direction, whereas on the lagging strand, DNA replication occurs discontinuously by synthesis and joining of short Okazaki fragments. In prokaryotes, the leading strand replication apparatus consists of a DNA polymerase (pol III core), a sliding clamp (beta), and a clamp loader (gamma delta complex). The DNA primase (DnaG) is needed to form RNA primers. Normally, during replication of the lagging-strand DNA template, an RNA primer is removed either by an RNase H or by the 5 to 3 exonuclease activity of DNA pol I, and the DNA ligase joins the Okazaki fragments. In eukaryotes, three DNA polymerases (alpha, delta, and epsilon) have been identified. DNA primase forms a permanent complex with DNA polymerase alpha. PCNA and RFC function as a clamp and a clamp loader. FEN 1 and RNase H1 remove the RNA from the Okazaki fragments and DNA ligase I joins the DNA.

[Genes]
dnaQ (FCN78_03470): DNA polymerase III subunit epsilon [K02342; EC 2.7.7.7]
FCN78_04505: 3'-5' exonuclease [K02342; EC 2.7.7.7]
FCN78_12120: 3'-5' exonuclease [K02342; EC 2.7.7.7]
dnaE (FCN78_03325): DNA polymerase III subunit alpha [K02337; EC 2.7.7.7]
FCN78_04575: DNA polymerase III subunit gamma/tau [K02343; EC 2.7.7.7]
holB (FCN78_08210): DNA polymerase III subunit delta' [K02341; EC 2.7.7.7]
holA (FCN78_03705): DNA polymerase III subunit delta [K02340; EC 2.7.7.7]
FCN78_10565: DNA polymerase III subunit psi [K02344; EC 2.7.7.7]
FCN78_02020: DNA polymerase III subunit chi [K02339; EC 2.7.7.7]
dnaN (FCN78_00010): DNA polymerase III subunit beta [K02338; EC 2.7.7.7]
FCN78_11700: replicative DNA helicase [K02314; EC 5.6.2.3]
dnaG (FCN78_01780): DNA primase [K02316; EC 2.7.7.101]
ssb (FCN78_01670): single-stranded DNA-binding protein [K03111]
rnhA (FCN78_03465): ribonuclease HI [K03469; EC 3.1.26.4]
rnhB (FCN78_03320): ribonuclease HII [K03470; EC 3.1.26.4]
polA (FCN78_12590): DNA polymerase I [K02335; EC 2.7.7.7]
ligA (FCN78_03850): NAD-dependent DNA ligase LigA [K01972; EC 6.5.1.2]
